Organism: Mus musculus (translated from human by orthology)
Evidence: text mining, prediction, high-throughput screens or automatic expansion of pathway diagrams; not curated as such by hand

Text-mined or predicted regulation:
- Transcription factors without a cited paper, each regulates transcription of [this gene product]: Cebpa, Ctcf, E2f1, Ets1, Gata2, Gata3, Sox2, Stat1, Tfap2c [PAZAR, DoRothEA confidence D]; Hnf4a [HOCOMOCO, JASPAR, PAZAR, DoRothEA confidence C]; Prdm14 [ReMap, DoRothEA confidence D]

Target: Tmem72
Identifier: Q8C3K5
Protein name: Transmembrane protein 72